One subsystem of Oleispira_sp__MAG_01__testmultiplegenomes_RAST_fbamodel_SEED_model (TheMEMOLab/SalmonMicrobialGenomeAtlas_SMGA), a genome-scale metabolic model of Oleispira sp.: 3 reactions and 3 genes.
The model file names no subsystems; reactions are grouped by the subsystem or pathway that their identifiers have in BiGG, VMH, KEGG or MetaCyc, so a group may be only a fragment of its pathway.

1. Sedoheptulose 1,7-bisphosphate D-glyceraldehyde-3-phosphate-lyase, EC 4.1.2.-, 4.1.2.13
   Sedoheptulose 1,7-bisphosphate <=> Glycerone-phosphate + D-Erythrose4-phosphate  (cytosol_0)
   Genes: Oleispira_sp._MAG_01__testmultiplegenomes.RAST.CDS.325

2. D fructose 6 phosphate D erythrose 4 phosphate lyase adding phosphate acetyl phosphate forming, EC 4.1.2.22
   Phosphate + D-fructose-6-phosphate <=> H2O + Acetylphosphate + D-Erythrose4-phosphate  (cytosol_0)
   Genes: Oleispira_sp._MAG_01__testmultiplegenomes.RAST.CDS.1223

3. D Fructose 6 phosphate D glyceraldehyde 3 phosphate glycolaldehyde transferase, EC 2.2.1.1
   D-fructose-6-phosphate + Glyceraldehyde3-phosphate <=> D-Xylulose5-phosphate + D-Erythrose4-phosphate  (cytosol_0)
   Genes: Oleispira_sp._MAG_01__testmultiplegenomes.RAST.CDS.319

Subsystem: Carbon fixation in photosynthetic organisms